Transport, Outer Membrane Porin in Nocardioides szechwanensis CGMCC 1 11147
Subsystem of EMBL GEMs Nocardioides szechwanensis CGMCC 1 11147, a genome-scale metabolic model of Nocardioides szechwanensis CGMCC 1 11147. It holds 33 reactions and 1 gene.
The model file names no subsystems; reactions are grouped by the subsystem or pathway that their identifiers have in BiGG, VMH, KEGG or MetaCyc, so a group may be only a fragment of its pathway.

reaction | equation | compartment | EC | gene rule | PMID
LalaDgluMdapDala (pentapeptide) transport via diffusion (extracellular to periplasm) | L-alanine-D-glutamate-meso-2,6-diaminoheptanedioate-D-alanine [extracellular space] ⇌ L-alanine-D-glutamate-meso-2,6-diaminoheptanedioate-D-alanine [periplasm] | several | - | - | -
AMP transport via diffusion (extracellular to periplasm) | AMP [extracellular space] ⇌ AMP [periplasm] | several | - | - | -
GlcNAc-anhMurNAc transport via diffusion (extracellular to periplasm) | N-Acetyl-D-glucosamine(anhydrous)N-Acetylmuramic acid [extracellular space] ⇌ N-Acetyl-D-glucosamine(anhydrous)N-Acetylmuramic acid [periplasm] | several | - | - | -
Arsenite transport via diffusion (extracellular to periplasm) | Arsenite [extracellular space] ⇌ Arsenite [periplasm] | several | - | - | -
Choline transport via diffusion (extracellular to periplasm) | Choline [extracellular space] ⇌ Choline [periplasm] | several | - | - | -
CMP transport via diffusion (extracellular to periplasm) | CMP [extracellular space] ⇌ CMP [periplasm] | several | - | - | -
D-Alanine transport via diffusion (extracellular to periplasm) | D-Alanine [extracellular space] ⇌ D-Alanine [periplasm] | several | - | - | -
DAMP transport via diffusion (extracellular to periplasm) | DAMP [extracellular space] ⇌ DAMP [periplasm] | several | - | - | -
D-arabinose transport via diffusion (extracellular to periplasm) | D Arabinose [extracellular space] ⇌ D Arabinose [periplasm] | several | - | WP_091025632.1 | -
Decanoate transport via diffusion (extracellular to periplasm) | Decanoate (n-C10:0) [extracellular space] ⇌ Decanoate (n-C10:0) [periplasm] | several | - | - | -
DCMP transport via diffusion (extracellular to periplasm) | DCMP [extracellular space] ⇌ DCMP [periplasm] | several | - | - | -
DGMP transport via diffusion (extracellular to periplasm) | DGMP [extracellular space] ⇌ DGMP [periplasm] | several | - | - | -
DTMP transport via diffusion (extracellular to periplasm) | DTMP [extracellular space] ⇌ DTMP [periplasm] | several | - | - | -
Iron (II) transport via diffusion (extracellular to periplasm) | Fe2+ [extracellular space] ⇌ Fe2+ [periplasm] | several | - | - | -
Glycero-3-phosphoethanolamine transport via diffusion (extracellular to periplasm) | Sn-Glycero-3-phosphoethanolamine [extracellular space] ⇌ Sn-Glycero-3-phosphoethanolamine [periplasm] | several | - | - | -
Glucose transport via diffusion (extracellular to periplasm) | D-Glucose [extracellular space] ⇌ D-Glucose [periplasm] | several | - | - | -
GMP transport via diffusion (extracellular to periplasm) | GMP [extracellular space] ⇌ GMP [periplasm] | several | - | - | -
H2O transport via diffusion (extracellular to periplasm) | H2O [extracellular space] ⇌ H2O [periplasm] | several | - | none (spontaneous) | -
3-(3-hydroxyphenyl)propionate transport via diffusion (extracellular to periplasm) | 3-(3-hydroxy-phenyl)propionate [extracellular space] ⇌ 3-(3-hydroxy-phenyl)propionate [periplasm] | several | - | - | -
IMP transport via diffusion (extracellular to periplasm) | IMP [extracellular space] ⇌ IMP [periplasm] | several | - | - | -
Inositol transport via diffusion (extracellular to periplasm) | Myo-Inositol [extracellular space] ⇌ Myo-Inositol [periplasm] | several | - | - | -
Magnesium (Mg+2) transport via diffusion (extracellular to periplasm) | Magnesium [extracellular space] ⇌ Magnesium [periplasm] | several | - | - | -
Ammonia transport via diffusion (extracellular to periplasm) | Ammonium [extracellular space] ⇌ Ammonium [periplasm] | several | - | none (spontaneous) | -
Nitrite transport via diffusion (extracellular to periplasm) | Nitrite [extracellular space] ⇌ Nitrite [periplasm] | several | - | - | -
Nitrate transport via diffusion (extracellular to periplasm) | Nitrate [extracellular space] ⇌ Nitrate [periplasm] | several | - | - | -
Octanoate transport via diffusion (extracellular to periplasm) | Octanoate (n-C8:0) [extracellular space] ⇌ Octanoate (n-C8:0) [periplasm] | several | - | - | -
Propionate transport via diffusion | Propionate (n-C3:0) [extracellular space] ⇌ Propionate (n-C3:0) [periplasm] | several | - | - | -
Putrescine transport via diffusion (extracellular to periplasm) | Putrescine [extracellular space] ⇌ Putrescine [periplasm] | several | - | - | -
Ribose transport via diffusion (extracellular to periplasm) | D-Ribose [extracellular space] ⇌ D-Ribose [periplasm] | several | - | - | -
D-tartrate transport via diffusion (extracellular to periplasm) | D-tartrate [extracellular space] ⇌ D-tartrate [periplasm] | several | - | - | -
UMP transport via diffusion (extracellular to periplasm) | UMP [extracellular space] ⇌ UMP [periplasm] | several | - | - | -
Uracil transport via diffusion (extracellular to periplasm) | Uracil [extracellular space] ⇌ Uracil [periplasm] | several | - | - | -
XMP transport via diffusion (extracellular to periplasm) | Xanthosine 5'-phosphate [extracellular space] ⇌ Xanthosine 5'-phosphate [periplasm] | several | - | - | -